AGORA2 Fusobacterium necrophorum subsp funduliforme Fnf 1007: Inositol phosphate metabolism
Organism: Fusobacterium necrophorum subsp funduliforme Fnf 1007
4 reactions and 5 genes.

1. D-2,3-Dikety 4-deoxy-epi-inisitol dehydratase, EC 3.7.1.22
   D-2,3-Diketo 4-deoxy-epi-inositol + Water => 5-Deoxy glucuronic acid + proton  (cytosol)
   Genes: HMPREF1127_RS07810

2. Inositol-1, 4, 5-Trisphosphate 3-Kinase
   ATP + 1D-myo-inositol 1,4,5-trisphosphate(6-) => ADP + proton + 1D-myo-inositol 1,3,4,5-tetrakisphosphate(8-)  (cytosol)
   Genes: HMPREF1127_RS03125 or WP_009005899.1

3. myo-Inositol-hexakisphosphate 6-phosphohydrolase
   Water + myo-inositol hexakisphosphate(12-) <=> myo-inositol 1,3,4,5,6-pentakisphosphate(10-) + hydrogenphosphate  (cytosol)
   Genes: HMPREF1127_RS10250

4. ATP:1-phosphatidyl-1D-myo-inositol-4-phosphate 5-phosphotransferase
   ATP + 1-phosphatidyl-1D-myo-inositol 4-phosphate(3-) <=> ADP + proton + phosphatidylinositol 4,5-bisphosphate  (cytosol)
   Genes: WP_005963960.1

Genes: HMPREF1127_RS07810, HMPREF1127_RS03125, WP_009005899.1, HMPREF1127_RS10250, WP_005963960.1